Pathway: Vancomycin resistance - Acinetobacter larvae
KEGG pathway ala01502
Organism: Acinetobacter larvae (Prokaryotes > Bacteria > other Gammaproteobacteria > Acinetobacter)
The steps and any description are KEGG's general ones. This genome's genes are matched to them by orthology.
Class: Human Diseases > Drug resistance: antimicrobial

## Genes
* BFG52_02415: hypothetical protein [K08641; EC 3.4.13.22]
* BFG52_14370: D-alanine--D-alanine ligase A [K01921; EC 6.3.2.4]
* BFG52_15750: D-alanine--D-alanine ligase [K01921; EC 6.3.2.4]
* BFG52_10450: alanine racemase [K01775; EC 5.1.1.1]
* BFG52_14550: UDP-N-acetylmuramoyl-tripeptide--D-alanyl-D-alanine ligase [K01929; EC 6.3.2.10]
* BFG52_14545: phospho-N-acetylmuramoyl-pentapeptide-transferase [K01000; EC 2.7.8.13]
* BFG52_15760: undecaprenyldiphospho-muramoylpentapeptide beta-N-acetylglucosaminyltransferase [K02563; EC 2.4.1.227]
* BFG52_14485: vancomycin resistance protein [K18346]
